FAD biosynthesis in Aquisalimonas asiatica

Class: Cofactor biosynthesis. Proteins placed by automatic annotation (unreviewed entries).

Sub-pathway: FAD from FMN
Step 1 of 1: FAD synthase (EC 2.7.7.2); riboflavin kinase (EC 2.7.1.26). Genes: SAMN04488052_102439 (A0A1H8S2W9)
  FMN + ATP + H(+) = FAD + diphosphate [RHEA:17237]
  riboflavin + ATP = FMN + ADP + H(+) [RHEA:14357]
